AGORA2 Borkfalkia ceftriaxoniphila HDS1380: Galactose metabolism
Organism: Borkfalkia ceftriaxoniphila HDS1380
5 reactions and 4 genes.

1. b-galactosidase (LACZ), EC 3.2.1.23
   H2O + Lactose → D-Galactose + D-glucose  (cytosol)
   Genes: Candidatus_Borkfalki_ceftriaxoniphila_HDS1380.RAST.CDS.1459

2. Galactokinase (GALK), EC 2.7.1.6
   ATP + D-Galactose → ADP + D-galactopyranose 1-phosphate + H+  (cytosol)
   Genes: Candidatus_Borkfalki_ceftriaxoniphila_HDS1380.RAST.CDS.710

3. Galactose-1-Phosphate Uridylyltransferase (GALT), EC 2.7.7.10, 2.7.7.64
   D-galactopyranose 1-phosphate + H+ + UTP ⇌ Diphosphate + UDP-D-galactose(2-)  (cytosol)
   Genes: Candidatus_Borkfalki_ceftriaxoniphila_HDS1380.RAST.CDS.2157

4. UDPglucose 4-Epimerase (UDPG4E), EC 5.1.3.2
   UDPglucose ⇌ UDP-D-galactose(2-)  (cytosol)
   Genes: Candidatus_Borkfalki_ceftriaxoniphila_HDS1380.RAST.CDS.709

5. UDPglucose-Hexose-1-Phosphate Uridylyltransferase (UGLT), EC 2.7.7.12
   D-galactopyranose 1-phosphate + UDPglucose ⇌ D-Glucose 1-phosphate + UDP-D-galactose(2-)  (cytosol)